Receptor: IRX6
Organism: Arabidopsis thaliana

Ligands in cell-cell communication lists:
1. CTL2 (Chitinase-like protein 2): listed by PlantPhoneDB; from STRING
2. IRX12 (Laccase-4): listed by PlantPhoneDB; from STRING
3. IRX15 (Protein IRREGULAR XYLEM 15): listed by PlantPhoneDB; from STRING
4. LAC10 (Laccase-10): listed by PlantPhoneDB; from STRING
5. LAC17 (Laccase-17): listed by PlantPhoneDB; from STRING
6. POM1: listed by PlantPhoneDB; from STRING